One subsystem of Gut microbiome atlas model msp_0119, a genome-scale metabolic model of unclassified Acidaminococcaceae (metagenomic species pangenome msp_0119): 8 reactions.
The model file names no subsystems; reactions are grouped by the subsystem or pathway that their identifiers have in BiGG, VMH, KEGG or MetaCyc, so a group may be only a fragment of its pathway.

1. UDP-N-acetylmuramoyl-L-alanyl-D-glutamyl-L-lysine:alanyl-D-alanine, EC 6.3.2.10
   ATP + Ala-Ala + UDP-N-acetylmuramoyl-L-alanyl-D-glutamyl-L-lysine => ADP + Phosphate + H+ + UDP-N-acetylmuramoyl-L-alanyl-D-glutamyl-L-lysyl-D-alanyl-D-alanine  (cytosol)

2. UDP-N-acetylmuramoyl-L-alanyl-D-glutamyl-L-lysine:alanyl-D-alanine, EC 6.3.2.10
   ATP + Ala-Ala + UDP-N-acetylmuramoyl-L-alanyl-gamma-D-glutamyl-L-lysine => ADP + Phosphate + H+ + UDPMurAc(oyl-L-Ala-D-gamma-Glu-L-Lys-D-Ala-D-Ala)  (cytosol)

3. UDPMurAc(oyl-L-Ala-D-gamma-Glu-L-Lys-D-Ala-D-Ala):undecaprenyl-, EC 2.7.8.13
   Undecaprenylphosphate + UDPMurAc(oyl-L-Ala-D-gamma-Glu-L-Lys-D-Ala-D-Ala) <=> UMP + MurAc(oyl-L-Ala-D-gamma-Glu-L-Lys-D-Ala-D-Ala)-diphospho- undecaprenol  (cytosol)

4. UDPMurAc(oyl-L-Ala-D-gamma-Glu-L-Lys-D-Ala-D-Ala):undecaprenyl-, EC 2.7.8.13
   Undecaprenylphosphate + UDP-N-acetylmuramoyl-L-alanyl-D-glutamyl-6-carboxy-L-lysyl-D-alanyl- D-alanine <=> UMP + Undecaprenyl-diphospho-N-acetylmuramoyl-L-alanyl-D-glutamyl-meso-2-6-diaminopimeloyl-D-alanyl-D-alanine  (cytosol)

5. UDP-N-acetylglucosamine-N-acetylmuramyl-(pentapeptide)pyrophosphoryl-undecaprenol N-acetylglucosamine transferase, EC 2.4.1.227
   UDP-N-acetylglucosamine + Undecaprenyl-diphospho-N-acetylmuramoyl-L-alanyl-D-glutamyl-meso-2-6-diaminopimeloyl-D-alanyl-D-alanine <=> UDP + Undecaprenyl-diphospho-N-acetylmuramoyl--N-acetylglucosamine-L-ala-D-glu-meso-2-6-diaminopimeloyl-D-ala-D-ala  (cytosol)

6. UDP-N-acetylglucosamine-N-acetylmuramyl-(pentapeptide)pyrophosphoryl-undecaprenol N-acetylglucosamine transferase, EC 2.4.1.227
   UDP-N-acetylglucosamine + MurAc(oyl-L-Ala-D-gamma-Glu-L-Lys-D-Ala-D-Ala)-diphospho- undecaprenol <=> UDP + Undecaprenyl-diphospho-N-acetylmuramoyl-(N-acetylglucosamine)-L-alanyl-gamma-D-glutamyl-L-lysyl-D-alanyl-D-alanine  (cytosol)

7. Undecaprenyl-diphospho-N-acetylmuramoyl-(N-acetylglucosamine)-, EC 6.3.1.2
   ATP + NH3 + Undecaprenyl-diphospho-N-acetylmuramoyl-(N-acetylglucosamine)-L-alanyl-gamma-D-glutamyl-L-lysyl-D-alanyl-D-alanine => ADP + Phosphate + H+ + Undecaprenyl-diphospho-N-acetylmuramoyl-(N-acetylglucosamine)-L-alanyl-D-isoglutaminyl-L-lysyl-D-alanyl-D-alanine  (cytosol)

8. Undecaprenyl-diphosphate phosphohydrolase, EC 3.6.1.27
   H2O + Bactoprenyl diphosphate => Phosphate + H+ + Undecaprenylphosphate  (cytosol)

Subsystem: Peptidoglycan biosynthesis